Pathway: Styrene degradation - Streptacidiphilus sp. P02-A3a
KEGG pathway strh00643
Organism: Streptacidiphilus sp. P02-A3a (Prokaryotes > Bacteria > Actinomycetota > Streptacidiphilus)
Genes are placed on KEGG's reference pathway by orthology. The organism may not use every step.
Class: Metabolism > Xenobiotics biodegradation and metabolism

Reactions
- Homogentisate => 4-Maleylacetoacetate. Homogentisate + Oxygen <=> 4-Maleylacetoacetate (R02519, EC 1.13.11.5). Catalysed by homogentisate 1,2-dioxygenase: GXP74_16385.
- 4-Fumarylacetoacetate => Fumarate + Acetoacetate. Acetoacetate + Fumarate <=> 4-Fumarylacetoacetate + H2O (R01364, EC 3.7.1.2). Catalysed by fumarylacetoacetase: fahA (GXP74_16395).
- Acrylamide => Acrylic acid. Acrylic acid + Ammonia <=> Acrylamide + H2O (R05551, EC 3.5.1.4). Catalysed by amidase: GXP74_31840.
- 2-Phenylacetamide => Phenylacetic acid. 2-Phenylacetamide + H2O <=> Phenylacetic acid + Ammonia (R02540, EC 3.5.1.4). Catalysed by amidase: GXP74_31840.
